Glutathione metabolism in Sphingobacterium phlebotomi

Class: Sulfur metabolism. Proteins placed by automatic annotation (unreviewed entries).

Member: glutathione gamma-glutamate hydrolase (EC 3.4.19.13); gamma-glutamyltransferase (EC 2.3.2.2). Genes: ggt (FXV77_15465, A0A5D4H311)
  glutathione + H2O = L-cysteinylglycine + L-glutamate [RHEA:28807]
  an N-terminal (5-L-glutamyl)-[peptide] + an alpha-amino acid = 5-L-glutamyl amino acid + an N-terminal L-alpha-aminoacyl-[peptide] [RHEA:23904]
  an S-substituted glutathione + H2O = an S-substituted L-cysteinylglycine + L-glutamate [RHEA:59468]
